A KEGG organism pathway
Organism: Alkalicoccobacillus gibsonii (Prokaryotes > Bacteria > Bacilli > Alkalicoccobacillus)
The steps and any description are KEGG's general ones. This genome's genes are matched to them by orthology.

Reaction sequence 1
1. L-Valine <=> 3-Methyl-2-oxobutanoic acid. L-Valine + 2-Oxoglutarate <=> 3-Methyl-2-oxobutanoic acid + L-Glutamate (R01214, EC 2.6.1.42). Catalysed by branched-chain amino acid aminotransferase: BGM20_13555, BGM20_16230.
2. 3-Methyl-2-oxobutanoic acid => 2-Dehydropantoate. 5,10-Methylenetetrahydrofolate + 3-Methyl-2-oxobutanoic acid + H2O <=> Tetrahydrofolate + 2-Dehydropantoate (R01226, EC 2.1.2.11). Catalysed by 3-methyl-2-oxobutanoate hydroxymethyltransferase: BGM20_04930.
3. 2-Dehydropantoate <=> (R)-Pantoate. (R)-Pantoate + NADP+ <=> 2-Dehydropantoate + NADPH + H+ (R02472, EC 1.1.1.169). Catalysed by 2-dehydropantoate 2-reductase: BGM20_01585, BGM20_01930.
4. New starting compound: L-Aspartate => beta-Alanine. L-Aspartate <=> beta-Alanine + CO2 (R00489, EC 4.1.1.11). Catalysed by aspartate 1-decarboxylase: BGM20_04920.
5. (R)-Pantoate + beta-Alanine => Pantothenate. ATP + (R)-Pantoate + beta-Alanine <=> AMP + Diphosphate + Pantothenate (R02473, EC 6.3.2.1). Catalysed by pantoate--beta-alanine ligase: BGM20_04925.

Reaction sequence 2
1. Pantothenate => D-4'-Phosphopantothenate. ATP + Pantothenate <=> ADP + D-4'-Phosphopantothenate (R03018, EC 2.7.1.33). Catalysed by type I pantothenate kinase: BGM20_05615; type III pantothenate kinase: BGM20_15215.
2. D-4'-Phosphopantothenate => (R)-4'-Phosphopantothenoyl-L-cysteine. CTP + D-4'-Phosphopantothenate + L-Cysteine <=> CMP + Diphosphate + (R)-4'-Phosphopantothenoyl-L-cysteine (R04231, EC 6.3.2.5). Catalysed by phosphopantothenoylcysteine decarboxylase / phosphopantothenate---cysteine ligase: BGM20_02240.
3. (R)-4'-Phosphopantothenoyl-L-cysteine => Pantetheine 4'-phosphate. (R)-4'-Phosphopantothenoyl-L-cysteine <=> Pantetheine 4'-phosphate + CO2 (R03269, EC 4.1.1.36). Catalysed by phosphopantothenoylcysteine decarboxylase / phosphopantothenate---cysteine ligase: BGM20_02240.
4. Pantetheine 4'-phosphate <=> Dephospho-CoA. ATP + Pantetheine 4'-phosphate <=> Diphosphate + Dephospho-CoA (R03035, EC 2.7.7.3). Catalysed by pantetheine-phosphate adenylyltransferase: BGM20_01880.
5. Dephospho-CoA => CoA. ATP + Dephospho-CoA <=> ADP + CoA (R00130, EC 2.7.1.24). Catalysed by dephospho-CoA kinase: BGM20_08470.

Further reactions
3-Aminopropanal => beta-Alanine. 3-Aminopropanal + NAD+ + H2O <=> beta-Alanine + NADH + H+ (R00904, EC 1.2.1.3). Catalysed by aldehyde dehydrogenase (NAD+): BGM20_13245, BGM20_14200, BGM20_13695, BGM20_04240.
CoA + Apo-[acyl-carrier protein] => Acyl-carrier protein + Adenosine 3',5'-bisphosphate. CoA + Apo-[acyl-carrier protein] <=> Adenosine 3',5'-bisphosphate + Acyl-carrier protein (R01625, EC 2.7.8.7, 2.7.8.-). Catalysed by holo-[acyl-carrier protein] synthase: BGM20_17410; 4'-phosphopantetheinyl transferase: BGM20_16850.
Pyruvate => (S)-2-Acetolactate. (S)-2-Acetolactate + CO2 <=> 2 Pyruvate (R00226, EC 2.2.1.6). Catalysed by acetolactate synthase I/II/III large subunit: BGM20_08085, BGM20_12185; acetolactate synthase I/III small subunit: BGM20_08080.
(S)-2-Acetolactate => (R)-2,3-Dihydroxy-3-methylbutanoate. (R)-2,3-Dihydroxy-3-methylbutanoate + NADP+ <=> (S)-2-Acetolactate + NADPH + H+ (R04439, EC 1.1.1.86). Catalysed by ketol-acid reductoisomerase: BGM20_08075.
(R)-2,3-Dihydroxy-3-methylbutanoate => 3-Methyl-2-oxobutanoic acid. (R)-2,3-Dihydroxy-3-methylbutanoate <=> 3-Methyl-2-oxobutanoic acid + H2O (R04441, EC 4.2.1.9). Catalysed by dihydroxy-acid dehydratase: BGM20_04635.
Pantetheine => Pantetheine 4'-phosphate. ATP + Pantetheine <=> ADP + Pantetheine 4'-phosphate (R02971, EC 2.7.1.33). Catalysed by type I pantothenate kinase: BGM20_05615; type III pantothenate kinase: BGM20_15215.
N-((R)-Pantothenoyl)-L-cysteine => (R)-4'-Phosphopantothenoyl-L-cysteine. ATP + N-((R)-Pantothenoyl)-L-cysteine <=> ADP + (R)-4'-Phosphopantothenoyl-L-cysteine (R04391, EC 2.7.1.33). Catalysed by type I pantothenate kinase: BGM20_05615; type III pantothenate kinase: BGM20_15215.

The pathway described above: Pantothenate and CoA biosynthesis - Alkalicoccobacillus gibsonii
KEGG pathway bgi00770
Class: Metabolism > Metabolism of cofactors and vitamins

Modules complete in this genome
Valine/isoleucine biosynthesis, pyruvate => valine / 2-oxobutanoate => isoleucine (M00019)
Pantothenate biosynthesis, valine/L-aspartate => pantothenate (M00119)
Coenzyme A biosynthesis, pantothenate => CoA (M00120)
